One subsystem of EMBL GEMs Corynebacterium falsenii DSM 44353 BL 8171, a genome-scale metabolic model of Corynebacterium falsenii DSM 44353 BL 8171: 11 reactions and 12 genes.
The model file names no subsystems; reactions are grouped by the subsystem or pathway that their identifiers have in BiGG, VMH, KEGG or MetaCyc, so a group may be only a fragment of its pathway.

reaction | equation | compartment | EC | gene rule | PMID
Oxoglutarate dehydrogenase (dihydrolipoamide S-succinyltransferase) | Coenzyme A + S Succinyldihydrolipoamide -> Succinyl-CoA + Dihydrolipoamide | cytosol | 2.3.1.61 | sucB | -
Succinyl-CoA synthetase (ADP-forming) | ATP + Coenzyme A + Succinate <-> ADP + Phosphate + Succinyl-CoA | cytosol | 6.2.1.5 | sucD and sucC | -
Fumarase | Fumarate + H2O <-> L-Malate | cytosol | 4.2.1.2 | LA343_RS09940 | -
Malate dehydrogenase | L-Malate + Nicotinamide adenine dinucleotide <-> H+ + Nicotinamide adenine dinucleotide - reduced + Oxaloacetate | cytosol | 1.1.1.37 | LA343_RS05170 | -
Citrate synthase | Acetyl-CoA + H2O + Oxaloacetate -> Citrate + Coenzyme A + H+ | cytosol | 2.3.3.3 | LA343_RS10985 or LA343_RS04530 | -
Aconitase | Citrate <-> Isocitrate | cytosol | 4.2.1.3 | LA343_RS07335 | -
Isocitrate dehydrogenase (NADP) | Isocitrate + Nicotinamide adenine dinucleotide phosphate <-> 2-Oxoglutarate + CO2 + Nicotinamide adenine dinucleotide phosphate - reduced | cytosol | 1.1.1.42 | LA343_RS11120 | -
2 oxoglutarate decarboxylase | 2-Oxoglutarate + H+ -> CO2 + Succinic semialdehyde | cytosol | 4.1.1.71 | LA343_RS09445 | -
Citrate lyase | Citrate -> Acetate + Oxaloacetate | cytosol | 4.1.3.6 | LA343_RS10520 | -
Malate dehydrogenase (ubiquinone 8 as acceptor) | L-Malate + Ubiquinone-8 -> Oxaloacetate + Ubiquinol-8 | cytosol | - | mqo | -
Malate dehydrogenase (menaquinone 8 as acceptor) | L-Malate + Menaquinone 8 -> Menaquinol 8 + Oxaloacetate | cytosol | - | mqo | -

Subsystem: Citric Acid Cycle